Response to heavy metals

Organism: Arachis ipaensis
Source: Plant Reactome R-AIP-9618278; GO: response to abiotic stimulus (GO:0009628)

Inferred computationally, by protein orthology, from the curated rice pathway; names of forms and residue numbers follow that pathway's proteins.

Parent pathway: Responses to stimuli: abiotic stimuli and stresses
Sub-pathways:
- Arsenic uptake and detoxification
- Response to Aluminum stress

Members (sub-pathways included) (40): Araip.0PG5I, Araip.1837D, Araip.2JP01, Araip.34I60, Araip.3LM74, Araip.435BM, Araip.4SP4E, Araip.5F544, Araip.64JV0, Araip.8A339, Araip.8D9B3, Araip.986AT, Araip.AC9T7, Araip.BI9XQ, Araip.BJ25J, Araip.CV8RW, Araip.D89Z0, Araip.EKC13, Araip.F0EJ7, Araip.FBT0Z, Araip.FXH2B, Araip.HG9T7, Araip.J6B0X, Araip.LMJ0Y, Araip.M00I0, Araip.M7DV0, Araip.N8Y9E, Araip.PD52B, Araip.Q0PGD, Araip.Q39XN, Araip.QVW26, Araip.SGA6Q, Araip.U0Y4C, Araip.V6V8W, Araip.WMX3R, Araip.WR1Z1, Araip.X9JKV, Araip.XXH4Z, Araip.Y41GL, Araip.Y94H3